EMBL GEMs Erythrobacter gangjinensis CGMCC1 15024: Nucleotide Salvage Pathway
Organism: Erythrobacter gangjinensis CGMCC1 15024
65 reactions and 35 genes.
The model file names no subsystems; reactions are grouped by the subsystem or pathway that their identifiers have in BiGG, VMH, KEGG or MetaCyc, so a group may be only a fragment of its pathway.

reaction | equation | compartment | EC | gene rule | PMID
Adenylate kinase | AMP + ATP ⇌ 2 ADP | cytosol | 2.7.4.3 | WP_047005427.1 | -
Adentylate kinase (GTP) | AMP + GTP ⇌ ADP + GDP | cytosol | 2.7.4.4 | WP_047005427.1 | -
Adenylate cyclase | ATP → CAMP + Diphosphate | cytosol | 4.6.1.1 | - | -
3',5'-cyclic-nucleotide phosphodiesterase | CAMP + H2O → AMP + H+ | cytosol | 3.1.4.53 | WP_047005559.1 or WP_082115751.1 | -
Adenosine kinase | Adenosine + ATP → ADP + AMP + H+ | cytosol | 2.7.1.74 | WP_047005427.1 or WP_071961165.1 | -
AMP nucleosidase | AMP + H2O → Adenine + Alpha-D-Ribose 5-phosphate | cytosol | 3.2.2.4 | WP_047006191.1 | -
Adenine phosphoribosyltransferase | Adenine + 5-Phospho-alpha-D-ribose 1-diphosphate → AMP + Diphosphate | cytosol | 2.4.2.8 | WP_047006990.1 | -
ATP amine hydrolysis (spontaneous) | ATP + H+ + H2O → ITP + Ammonium | cytosol | 3.5.4.18 | none (spontaneous) | -
Adentylate kinase (ITP) | AMP + ITP ⇌ ADP + IDP | cytosol | - | WP_047005427.1 | -
Nucleoside triphosphate pyrophosphorylase (itp) | H2O + ITP → H+ + IMP + Diphosphate | cytosol | 3.6.1.8 | WP_047005751.1 | -
Cytidine deaminase | Cytidine + H+ + H2O → Ammonium + Uridine | cytosol | 3.5.4.5 | WP_047006186.1 | -
Uridine kinase  ATPUridine | ATP + Uridine → ADP + H+ + UMP | cytosol | 2.7.1.48 | - | -
UMP kinase | ATP + UMP ⇌ ADP + UDP | cytosol | 2.7.4.4 | WP_047005529.1 or WP_047005972.1 | -
Cytidylate kinase (CMP) | ATP + CMP ⇌ ADP + CDP | cytosol | 2.7.4.25 | WP_047005529.1 or WP_047005972.1 | -
Nucleoside-diphosphate kinase (ATP:CDP) | ATP + CDP ⇌ ADP + CTP | cytosol | 2.7.4.6 | WP_047006161.1 | -
Nucleoside triphosphate pyrophosphorylase (ctp) | CTP + H2O → CMP + H+ + Diphosphate | cytosol | 3.6.1.8 | WP_082115588.1 or WP_082115634.1 | -
Ribonucleoside-diphosphate reductase (CDP) | CDP + Reduced thioredoxin → DCDP + H2O + Oxidized thioredoxin | cytosol | 1.17.4.1 | WP_047005890.1 | -
Cytidylate kinase (dCMP) | ATP + DCMP ⇌ ADP + DCDP | cytosol | 2.7.4.25 | WP_047005529.1 or WP_047005972.1 | -
Nucleoside-diphosphate kinase (ATP:dCDP) | ATP + DCDP ⇌ ADP + DCTP | cytosol | 2.7.4.6 | WP_047006161.1 | -
DCTP deaminase | DCTP + H+ + H2O → DUTP + Ammonium | cytosol | 3.5.4.13 | WP_047007114.1 | -
DUTP diphosphatase | DUTP + H2O → DUMP + H+ + Diphosphate | cytosol | 3.6.1.23 | WP_047007842.1 | -
Thymidylate synthase | DUMP + 5,10-Methylenetetrahydrofolate → 7,8-Dihydrofolate + DTMP | cytosol | 2.1.1.45 | WP_082115579.1 or WP_083572811.1 | -
DTMP kinase | ATP + DTMP ⇌ ADP + DTDP | cytosol | 2.7.4.9 | WP_047005779.1 | -
Nucleoside-diphosphate kinase (ATP:dTDP) | ATP + DTDP ⇌ ADP + DTTP | cytosol | 2.7.4.6 | WP_047006161.1 | -
Nucleoside triphosphate pyrophosphorylase (dttp) | DTTP + H2O → DTMP + H+ + Diphosphate | cytosol | 3.6.1.19 | WP_082115588.1 | -
Uridylate kinase (dUMP) | ATP + DUMP ⇌ ADP + DUDP | cytosol | 2.7.4.9 | WP_047005779.1 or WP_047005972.1 | -
Nucleoside-diphosphate kinase (ATP:dUDP) | ATP + DUDP ⇌ ADP + DUTP | cytosol | 2.7.4.6 | WP_047006161.1 | -
Nucleoside triphosphate pyrophosphorylase (dctp) | DCTP + H2O → DCMP + H+ + Diphosphate | cytosol | 3.6.1.65 | WP_082115588.1 or WP_082115634.1 | -
Deoxycytidine deaminase | Deoxycytidine + H+ + H2O → Deoxyuridine + Ammonium | cytosol | 3.5.4.5 | WP_047006186.1 | -
Deoxyuridine kinase (ATP:Deoxyuridine) | ATP + Deoxyuridine → ADP + DUMP + H+ | cytosol | 2.7.1.21 | WP_047006225.1 | -
Diguanylate cyclase | 2 GTP → 2 Diphosphate + Cyclic diguanosine monophosphate | cytosol | - | WP_047005714.1 or WP_047005896.1 or WP_047006354.1 or WP_052765928.1 or WP_052766022.1 or WP_082115568.1 or WP_082115644.1 | -
GTP amine hydrolysis (spontaneous) | GTP + H+ + H2O → Ammonium + XTP | cytosol | - | none (spontaneous) | -
Nucleoside triphosphate pyrophosphorylase (xtp) | H2O + XTP → H+ + Diphosphate + Xanthosine 5'-phosphate | cytosol | 3.6.1.66 | WP_047005751.1 | -
Guanine deaminase | Guanine + H+ + H2O → Ammonium + Xanthine | cytosol | 3.5.4.3 | WP_082115742.1 | -
Xanthine dehydrogenase | H2O + NAD+ + Xanthine → H+ + NADH + Urate | cytosol | 1.17.1.4 | WP_047007138.1 or WP_047007769.1 | -
Hypoxanthine dehydrogenase | H2O + Hypoxanthine + NAD+ → H+ + NADH + Xanthine | cytosol | 1.17.1.4 | WP_047007138.1 or WP_047007769.1 | -
Insosine kinase | ATP + Inosine → ADP + H+ + IMP | cytosol | 2.7.1.73 | WP_071961165.1 | -
Linear diguanylate phosphodiesterase | H2O + 5-Phosphoguanylyl(3->5)guanosine → 2 GMP + H+ | cytosol | - | - | -
Guanylate kinase (GMP:ATP) | ATP + GMP ⇌ ADP + GDP | cytosol | 2.7.4.8 | WP_047007296.1 | -
Nucleoside-diphosphate kinase (ATP:GDP) | ATP + GDP ⇌ ADP + GTP | cytosol | 2.7.4.6 | WP_047006161.1 | -
Nucleoside-diphosphate kinase (ATP:UDP) | ATP + UDP ⇌ ADP + UTP | cytosol | 2.7.4.6 | WP_047006161.1 | -
Nucleoside triphosphate pyrophosphorylase (utp) | H2O + UTP → H+ + Diphosphate + UMP | cytosol | 3.6.1.8 | WP_082115588.1 | -
Nicotinate-nucleotide adenylyltransferase | ATP + H+ + Nicotinate D-ribonucleotide ⇌ Deamino-NAD+ + Diphosphate | cytosol | 2.7.7.18 | WP_047006952.1 | -
5'-nucleotidase (XMP) | H2O + Xanthosine 5'-phosphate → Phosphate + Xanthosine | periplasm | 3.1.3.5 | WP_052765946.1 | -
5'-nucleotidase (IMP) | H2O + IMP → Inosine + Phosphate | periplasm | 3.1.3.5 | WP_052765946.1 | -
5'-nucleotidase (UMP) | H2O + UMP → Phosphate + Uridine | periplasm | 3.1.3.5 | WP_052765946.1 | -
5'-nucleotidase (dCMP) | DCMP + H2O → Deoxycytidine + Phosphate | periplasm | 3.1.3.89 | WP_052765946.1 | -
5'-nucleotidase (CMP) | CMP + H2O → Cytidine + Phosphate | periplasm | 3.1.3.91 | WP_052765946.1 | -
5'-nucleotidase (dTMP) | DTMP + H2O → Phosphate + Thymidine | periplasm | 3.1.3.89 | WP_052765946.1 | -
5'-nucleotidase (dAMP) | DAMP + H2O → Deoxyadenosine + Phosphate | periplasm | 3.1.3.89 | WP_052765946.1 | -
5'-nucleotidase (AMP) | AMP + H2O → Adenosine + Phosphate | periplasm | 3.1.3.5 | WP_052765946.1 | -
5'-nucleotidase (dGMP) | DGMP + H2O → Deoxyguanosine + Phosphate | periplasm | 3.1.3.89 | WP_052765946.1 | -
Nucleoside triphosphate pyrophosphorylase (gtp) | GTP + H2O → GMP + H+ + Diphosphate | cytosol | 3.6.1.8 | WP_082115588.1 | -
Nucleoside triphosphate pyrophosphorylase (atp) | ATP + H2O → AMP + H+ + Diphosphate | cytosol | 3.6.1.8 | WP_082115588.1 | -
Ribonucleoside-diphosphate reductase (ADP) | ADP + Reduced thioredoxin → DADP + H2O + Oxidized thioredoxin | cytosol | 1.17.4.1 | WP_047005890.1 | -
Deoxyadenylate kinase | ATP + DAMP ⇌ ADP + DADP | cytosol | 2.7.4.3 | WP_047005427.1 or WP_047006094.1 | -
Nucleoside-diphosphate kinase (ATP:dADP) | ATP + DADP ⇌ ADP + DATP | cytosol | 2.7.4.6 | WP_047006161.1 | -
Nucleoside triphosphate pyrophosphorylase (datp) | DATP + H2O → DAMP + H+ + Diphosphate | cytosol | 3.6.1.19 | WP_082115588.1 | -
Ribonucleoside-diphosphate reductase (GDP) | GDP + Reduced thioredoxin → DGDP + H2O + Oxidized thioredoxin | cytosol | 1.17.4.1 | WP_047005890.1 | -
Deoxyguanylate kinase (dGMP:ATP) | ATP + DGMP ⇌ ADP + DGDP | cytosol | 2.7.4.8 | WP_047007296.1 | -
Nucleoside-diphosphate kinase (ATP:dGDP) | ATP + DGDP ⇌ ADP + DGTP | cytosol | 2.7.4.6 | WP_047006161.1 | -
Nucleoside triphosphate pyrophosphorylase (dgtp) | DGTP + H2O → DGMP + H+ + Diphosphate | cytosol | 3.6.1.19 | WP_082115588.1 | -
Nucleoside triphosphate tripolyhydrolase | DGTP + H2O → Deoxyguanosine + Inorganic triphosphate | cytosol | 3.1.5.1 | WP_047006078.1 | -
Ribonucleoside-diphosphate reductase (UDP) | Reduced thioredoxin + UDP → DUDP + H2O + Oxidized thioredoxin | cytosol | 1.17.4.1 | WP_047005890.1 | -
Thymidine kinase (ATP:thymidine) | ATP + Thymidine → ADP + DTMP + H+ | cytosol | 2.7.1.21 | WP_047006225.1 | -

Genes: WP_047005427.1, WP_071961165.1, WP_047006990.1, WP_047006191.1, WP_047006186.1, WP_047005529.1, WP_047005972.1, WP_047006094.1, WP_047007114.1, WP_047007296.1, WP_047005714.1, WP_047005896.1, WP_047006354.1, WP_052765928.1, WP_052766022.1, WP_082115568.1, WP_082115644.1, WP_047005779.1, WP_047006225.1, WP_047007842.1, WP_082115742.1, WP_047007138.1, WP_047007769.1, WP_047006161.1, WP_047006952.1, WP_052765946.1, WP_082115588.1, WP_047005751.1, WP_082115634.1, WP_047006078.1, WP_047005559.1, WP_082115751.1, WP_047005890.1, WP_082115579.1, WP_083572811.1